# Starch and sucrose metabolism - Campylobacter iguaniorum
KEGG pathway caj00500
Organism: Campylobacter iguaniorum (Prokaryotes > Bacteria > Campylobacterota > Campylobacter)
Projected from a reference pathway through KEGG orthologs, so not all of it need apply to this organism.
Class: Metabolism > Carbohydrate metabolism

[Reactions]
  D-Glucose 1-phosphate => UDP-glucose. UTP + D-Glucose 1-phosphate <=> Diphosphate + UDP-glucose (R00289, EC 2.7.7.9). Catalysed by UTP--glucose-1-phosphate uridylyltransferase: galU (CIG1485E_0488).
  D-Glucose 1-phosphate <=> D-Glucose 6-phosphate (R08639, EC 5.4.2.2). Catalysed by phosphomannomutase / phosphoglucomutase: CIG1485E_0512.
  D-Glucose 6-phosphate <=> D-Fructose 6-phosphate (R00771, EC 5.3.1.9). Catalysed by glucose-6-phosphate isomerase: pgi (CIG1485E_0489).
